AGORA2 Schlesneria paludicola DSM 18645: Pentose phosphate pathway
Organism: Schlesneria paludicola DSM 18645
25 reactions and 39 genes.

reaction | equation | compartment | EC | gene rule | PMID
DRBK: Deoxyribokinase | ATP + 2-deoxy-D-ribose => 2-deoxy-D-ribose 5-phosphate(2-) + ADP + proton | cytosol | 2.7.1.15 | g.24393.CDS.4735 or g.24393.CDS.7772 | -
EDA_R: 2-dehydro-3-deoxy-D-gluconate-6-phosphate | 2-Dehydro-3-deoxy-D-gluconate 6-phosphate <=> Glyceraldehyde 3-phosphate + Pyruvate | cytosol | 4.1.2.14 | 1123242.3.3957_1.peg | -
TALA: Transaldolase | Glyceraldehyde 3-phosphate + Sedoheptulose 7-phosphate <=> D-Erythrose 4-phosphate + D-Fructose 6-phosphate | cytosol | 2.2.1.2 | 1123242.3.7285_41.peg | -
FBA3: Sedoheptulose 1,7-bisphosphate D-glyceraldehyde-3-phosphate-lyase | Sedoheptulose 1,7-bisphosphate <=> Dihydroxyacetone phosphate + D-Erythrose 4-phosphate | cytosol | 4.1.2.13 | g.24393.CDS.2427 or g.24393.CDS.8146 or g.24393.CDS.4060 | -
TKT2: Transketolase | D-Erythrose 4-phosphate + D-xylulose 5-phosphate(2-) <=> D-Fructose 6-phosphate + Glyceraldehyde 3-phosphate | cytosol | 2.2.1.1 | 1123242.3.5014_44.peg or 1123242.3.5015_43.peg or 1123242.3.7588_42.peg | -
TKT1: Transketolase | alpha-D-Ribose 5-phosphate + D-xylulose 5-phosphate(2-) <=> Glyceraldehyde 3-phosphate + Sedoheptulose 7-phosphate | cytosol | 2.2.1.1 | 1123242.3.5014_44.peg or 1123242.3.5015_43.peg or 1123242.3.7588_42.peg | -
PFK_3: ATPSedoheptulose 7-phosphate 1-phosphotransferase | ATP + Sedoheptulose 7-phosphate => ADP + proton + Sedoheptulose 1,7-bisphosphate | cytosol | 2.7.1.11 | g.24393.CDS.8585 or g.24393.CDS.2922 | -
G6PBDH: beta-D-Glucose-6-phosphateNADP+ 1-oxoreductase | beta-D-glucose 6-phosphate + Nicotinamide adenine dinucleotide phosphate <=> 6-phospho-D-glucono-1,5-lactone + proton + Nicotinamide adenine dinucleotide phosphate - reduced | cytosol | 1.1.1.49 | 1123242.3.5684_46.peg or 1123242.3.940_46.peg | -
PGL: 6-Phosphogluconolactonase | 6-phospho-D-glucono-1,5-lactone + Water => 6-Phospho-D-gluconate + proton | cytosol | 3.1.1.31 | 1123242.3.679_32.peg or 1123242.3.7065_32.peg | -
GND: Phosphogluconate Dehydrogenase | 6-Phospho-D-gluconate + Nicotinamide adenine dinucleotide phosphate => Carbon dioxide + Nicotinamide adenine dinucleotide phosphate - reduced + D-ribulose 5-phosphate(2-) | cytosol | 1.1.1.351, 1.1.1.44 | 1123242.3.5683_18.peg or 1123242.3.7100_18.peg | -
RPE: Ribulose 5-Phosphate 3-Epimerase | D-ribulose 5-phosphate(2-) <=> D-xylulose 5-phosphate(2-) | cytosol | 5.1.3.1 | g.24393.CDS.7052 or (g.24393.CDS.8527 or g.24393.CDS.2225) | -
XU5PG3PL: D-Xylulose 5-phosphate D-glyceraldehyde-3-phosphate-lyase | hydrogenphosphate + D-xylulose 5-phosphate(2-) => Acetyl phosphate + Glyceraldehyde 3-phosphate + Water | cytosol | 4.1.2.22 | g.24393.CDS.3713 or g.24393.CDS.939 | -
RPI: Ribose-5-Phosphate Isomerase | alpha-D-Ribose 5-phosphate <=> D-ribulose 5-phosphate(2-) | cytosol | 5.3.1.6 | 1123242.3.7494_40.peg or 1123242.3.7600_40.peg or 1123242.3.925_40.peg | -
G6PDH2: glucose 6-phosphate dehydrogenase | D-Glucose 6-phosphate + Nicotinamide adenine dinucleotide phosphate => 6-phospho-D-glucono-1,5-lactone + proton + Nicotinamide adenine dinucleotide phosphate - reduced | cytosol | - | 1123242.3.5684_46.peg or 1123242.3.940_46.peg | -
GNOX: beta-D-Glucose:NAD+ 1-oxoreductase | beta D-glucose + Nicotinamide adenine dinucleotide <=> Gluconolactone + proton + Nicotinamide adenine dinucleotide - reduced | cytosol | 1.1.1.47 | 1123242.3.552_16.peg | -
G15LACH: D-Glucono-1,5-lactone lactonohydrolase | Gluconolactone + Water <=> D-gluconate + proton | cytosol | 3.1.1.17 | 1123242.3.peg.1667 or 1123242.3.peg.2710 or 1123242.3.peg.3997 or 1123242.3.peg.4372 | -
GLCND: Gluconate dehydratase | D-gluconate => 2-Dehydro-3-deoxy-D-gluconate + Water | cytosol | 4.2.1.39 | 1123242.3.peg.5395 or 1123242.3.peg.5474 | -
GNOXy: beta-D-Glucose:NADP+ 1-oxoreductase | beta D-glucose + Nicotinamide adenine dinucleotide phosphate <=> Gluconolactone + proton + Nicotinamide adenine dinucleotide phosphate - reduced | cytosol | 1.1.1.47 | 1123242.3.552_16.peg | -
GNOXmqi: beta-D-Glucose:quinone 1-oxoreductase (menaquinone), irreversible | beta D-glucose + Menaquinone 8 => Gluconolactone + Menaquinol 8 | cytosol | - | 1123242.3.peg.4036 | -
GNOXuqi: beta-D-Glucose:quinone 1-oxoreductase (ubiquinone), irreversible | beta D-glucose + Ubiquinone-8 => Gluconolactone + Ubiquinol-8 | cytosol | - | 1123242.3.peg.4036 | -
RBK: Ribokinase | ATP + D-ribose => ADP + proton + alpha-D-Ribose 5-phosphate | cytosol | 2.7.1.15 | g.24393.CDS.4735 or g.24393.CDS.7772 | -
PRPPS: Phosphoribosylpyrophosphate Synthetase | ATP + alpha-D-Ribose 5-phosphate <=> AMP + proton + 5-Phospho-alpha-D-ribose 1-diphosphate | cytosol | 2.7.6.1 | g.24393.CDS.8230 or g.24393.CDS.2306 | -
RBK_D: D-Ribulokinase | ATP + D-ribulose => ADP + proton + D-ribulose 5-phosphate(2-) | cytosol | 2.7.1.47 | g.24393.CDS.5392 | -
RBK_L1: L-ribulokinase (L-ribulose) | ATP + L-Ribulose => ADP + proton + L-Ribulose 5-phosphate | cytosol | 2.7.1.16 | g.24393.CDS.5392 | -
XYLK: Xylulokinase | ATP + D-xylulose => ADP + proton + D-xylulose 5-phosphate(2-) | cytosol | 2.7.1.17 | g.24393.CDS.7480 or g.24393.CDS.8605 | -